L-serine biosynthesis in Ophiocordyceps camponoti-rufipedis

Class: Amino-acid biosynthesis. Proteins placed by automatic annotation (unreviewed entries).

Sub-pathway: L-serine from 3-phospho-D-glycerate
Step 1 of 3: phosphoglycerate dehydrogenase (EC 1.1.1.95). Genes: CDD80_7071 (A0A2C5ZE59)
  (2R)-3-phosphoglycerate + NAD(+) = 3-phosphooxypyruvate + NADH + H(+) [RHEA:12641]
Step 2 of 3: phosphoserine transaminase (EC 2.6.1.52). Genes: CDD80_2491 (A0A2C5Z0E2)
  O-phospho-L-serine + 2-oxoglutarate = 3-phosphooxypyruvate + L-glutamate [RHEA:14329]
  4-(phosphooxy)-L-threonine + 2-oxoglutarate = (R)-3-hydroxy-2-oxo-4-phosphooxybutanoate + L-glutamate [RHEA:16573]

Not placed at a step:
Other members. Genes: CDD80_7135 (A0A2C5ZEW5)
